Chlorophyll biosynthesis in Acidiphilium multivorum AIU301

Class: Porphyrin-containing compound metabolism. Proteins placed by automatic annotation (unreviewed entries).

Member: magnesium-protoporphyrin IX monomethyl ester (oxidative) cyclase (EC 1.14.13.81). Genes: acsF (ACMV_19060, F0IZP3)
  Mg-protoporphyrin IX 13-monomethyl ester + 3 NADPH + 3 O2 + 2 H(+) = 3,8-divinyl protochlorophyllide a + 3 NADP(+) + 5 H2O [RHEA:33235]
